One subsystem of EMBL GEMs Bathymodiolus platifrons methanotrophic gill symbiont HPD1508 B01 01, a genome-scale metabolic model of Bathymodiolus platifrons methanotrophic gill symbiont HPD1508 B01 01: 21 reactions and 20 genes.
The model file names no subsystems; reactions are grouped by the subsystem or pathway that their identifiers have in BiGG, VMH, KEGG or MetaCyc, so a group may be only a fragment of its pathway.

- L-Aspartate + GTP + IMP -> N6-(1,2-Dicarboxyethyl)-AMP + GDP + 2 H+ + Phosphate in the cytosol. Adenylosuccinate synthase (EC 6.3.4.4), encoded by WP_087869393.1.
- N6-(1,2-Dicarboxyethyl)-AMP <-> AMP + Fumarate in the cytosol. Adenylsuccinate lyase (EC 4.3.2.2), encoded by WP_087870818.1.
- (S)-2-[5-Amino-1-(5-phospho-D-ribosyl)imidazole-4-carboxamido]succinate <-> 5-Amino-1-(5-Phospho-D-ribosyl)imidazole-4-carboxamide + Fumarate in the cytosol. Adenylosuccinate lyase (EC 4.3.2.2), encoded by WP_087870818.1.
- 10-Formyltetrahydrofolate + 5-Amino-1-(5-Phospho-D-ribosyl)imidazole-4-carboxamide <-> 5-Formamido-1-(5-phospho-D-ribosyl)imidazole-4-carboxamide + 5,6,7,8-Tetrahydrofolate in the cytosol. Phosphoribosylaminoimidazolecarboxamide formyltransferase (EC 2.1.2.3), encoded by WP_087870042.1.
- H2O + IMP <-> 5-Formamido-1-(5-phospho-D-ribosyl)imidazole-4-carboxamide in the cytosol. IMP cyclohydrolase (EC 3.5.4.10), encoded by WP_087870042.1.
- 10-Formyltetrahydrofolate + N1-(5-Phospho-D-ribosyl)glycinamide <-> N2-Formyl-N1-(5-phospho-D-ribosyl)glycinamide + H+ + 5,6,7,8-Tetrahydrofolate in the cytosol. Phosphoribosylglycinamide formyltransferase (EC 2.1.2.2), encoded by WP_087870105.1 or WP_087871564.1.
- ATP + N2-Formyl-N1-(5-phospho-D-ribosyl)glycinamide + L-Glutamine + H2O -> ADP + 2-(Formamido)-N1-(5-phospho-D-ribosyl)acetamidine + L-Glutamate + H+ + Phosphate in the cytosol. Phosphoribosylformylglycinamidine synthase (EC 6.3.5.3), encoded by WP_087869726.1.
- ATP + 2-(Formamido)-N1-(5-phospho-D-ribosyl)acetamidine -> ADP + 5-amino-1-(5-phospho-D-ribosyl)imidazole + 2 H+ + Phosphate in the cytosol. Phosphoribosylaminoimidazole synthase (EC 6.3.3.1), encoded by WP_087869044.1.
- L-Aspartate + Carbamoyl phosphate -> N-Carbamoyl-L-aspartate + H+ + Phosphate in the cytosol. Aspartate carbamoyltransferase (EC 2.1.3.2), encoded by WP_087871098.1.
- (S)-Dihydroorotate + H2O <-> N-Carbamoyl-L-aspartate + H+ in the cytosol. Dihydroorotase (EC 3.5.2.3), encoded by WP_087868732.1 or WP_087871099.1.
- ATP + L-Glutamine + H2O + UTP -> ADP + CTP + L-Glutamate + 2 H+ + Phosphate in the cytosol. CTP synthase (glutamine) (EC 6.3.4.2), encoded by WP_087869289.1.
- (S)-Dihydroorotate + Ubiquinone-8 -> Orotate + Ubiquinol-8 in the cytosol. Dihydoorotic acid dehydrogenase (quinone8), encoded by WP_087870543.1.
- Orotidine 5'-phosphate + Diphosphate <-> Orotate + 5-Phospho-alpha-D-ribose 1-diphosphate in the cytosol. Orotate phosphoribosyltransferase (EC 2.4.2.10), encoded by WP_087869514.1.
- L-Glutamine + H2O + 5-Phospho-alpha-D-ribose 1-diphosphate -> L-Glutamate + Diphosphate + 5-Phospho-beta-D-ribosylamine in the cytosol. Glutamine phosphoribosyldiphosphate amidotransferase (EC 2.4.2.14), encoded by WP_087869235.1.
- ATP + Glycine + 5-Phospho-beta-D-ribosylamine <-> ADP + N1-(5-Phospho-D-ribosyl)glycinamide + H+ + Phosphate in the cytosol. Phosphoribosylglycinamide synthase (EC 6.3.4.13), encoded by WP_087870041.1.
- (S)-Dihydroorotate + Menaquinone 8 -> Menaquinol 8 + Orotate in the cytosol. Dihydroorotic acid (menaquinone-8), encoded by WP_087870543.1.
- (S)-Dihydroorotate + O2 -> Hydrogen peroxide + Orotate in the cytosol. Dihydoorotic acid dehydrogenase  irreversible (EC 1.3.99.11), encoded by WP_087870543.1.
- H2O + IMP + NAD+ -> H+ + NADH + Xanthosine 5'-phosphate in the cytosol. IMP dehydrogenase (EC 1.1.1.205), encoded by WP_087868128.1 or WP_087868308.1.
- ATP + L-Glutamine + H2O + Xanthosine 5'-phosphate -> AMP + L-Glutamate + GMP + 2 H+ + Diphosphate in the cytosol. GMP synthase (EC 6.3.5.2), encoded by WP_087868309.1.
- H+ + Orotidine 5'-phosphate -> CO2 + UMP in the cytosol. Orotidine-5'-phosphate decarboxylase (EC 4.1.1.23), encoded by WP_087869259.1.
- 5-amino-1-(5-phospho-D-ribosyl)imidazole-4-carboxylate + L-Aspartate + ATP -> (S)-2-[5-Amino-1-(5-phospho-D-ribosyl)imidazole-4-carboxamido]succinate + ADP + H+ + Phosphate in the cytosol. Phosphoribosylaminoimidazolesuccinocarboxamide synthase (EC 6.3.2.6), encoded by WP_087870997.1.

Genes: WP_087870818.1, WP_087869393.1, WP_087870042.1, WP_087871098.1, WP_087869289.1, WP_087870543.1, WP_087868732.1, WP_087871099.1, WP_087870105.1, WP_087871564.1, WP_087869235.1, WP_087868309.1, WP_087868128.1, WP_087868308.1, WP_087869259.1, WP_087869514.1, WP_087870041.1, WP_087869044.1, WP_087870997.1, WP_087869726.1

Subsystem: Purine and Pyrimidine Biosynthesis